A KEGG organism pathway
Organism: Thiocystis violascens (Prokaryotes > Bacteria > other Gammaproteobacteria > Thiocystis)
Projected from a reference pathway through KEGG orthologs, so not all of it need apply to this organism.

Reaction sequence 1:
(1) Pyruvate => (S)-2-Acetolactate. (S)-2-Acetolactate + CO2 <=> 2 Pyruvate (R00226, EC 2.2.1.6). Catalysed by acetolactate synthase I/II/III large subunit: Thivi_1004, Thivi_2146; acetolactate synthase I/III small subunit: Thivi_1003.
(2) (S)-2-Acetolactate <=> 3-Hydroxy-3-methyl-2-oxobutanoic acid (R05071, EC 1.1.1.86). Catalysed by ketol-acid reductoisomerase: Thivi_0995.
(3) 3-Hydroxy-3-methyl-2-oxobutanoic acid <=> (R)-2,3-Dihydroxy-3-methylbutanoate. (R)-2,3-Dihydroxy-3-methylbutanoate + NADP+ <=> 3-Hydroxy-3-methyl-2-oxobutanoic acid + NADPH + H+ (R04440, EC 1.1.1.86). Catalysed by ketol-acid reductoisomerase: Thivi_0995.
Alternative to steps 2-3: (S)-2-Acetolactate => (R)-2,3-Dihydroxy-3-methylbutanoate. (R)-2,3-Dihydroxy-3-methylbutanoate + NADP+ <=> (S)-2-Acetolactate + NADPH + H+ (R04439, EC 1.1.1.86). Catalysed by ketol-acid reductoisomerase: Thivi_0995.
(4) (R)-2,3-Dihydroxy-3-methylbutanoate => 3-Methyl-2-oxobutanoic acid. (R)-2,3-Dihydroxy-3-methylbutanoate <=> 3-Methyl-2-oxobutanoic acid + H2O (R04441, EC 4.2.1.9). Catalysed by dihydroxy-acid dehydratase: Thivi_1905.
(5) 3-Methyl-2-oxobutanoic acid => L-Valine. L-Valine + 2-Oxoglutarate <=> 3-Methyl-2-oxobutanoic acid + L-Glutamate (R01214, EC 2.6.1.42). Catalysed by branched-chain amino acid aminotransferase: Thivi_0737.
(6) New starting compound: 2-Oxobutanoate => (S)-2-Aceto-2-hydroxybutanoate. Pyruvate + 2-Oxobutanoate <=> (S)-2-Aceto-2-hydroxybutanoate + CO2 (R08648, EC 2.2.1.6). Catalysed by acetolactate synthase I/II/III large subunit: Thivi_1004, Thivi_2146; acetolactate synthase I/III small subunit: Thivi_1003.
(7) (S)-2-Aceto-2-hydroxybutanoate <=> (R)-3-Hydroxy-3-methyl-2-oxopentanoate (R05069, EC 1.1.1.86). Catalysed by ketol-acid reductoisomerase: Thivi_0995.
(8) (R)-3-Hydroxy-3-methyl-2-oxopentanoate <=> (R)-2,3-Dihydroxy-3-methylpentanoate. (R)-2,3-Dihydroxy-3-methylpentanoate + NADP+ <=> (R)-3-Hydroxy-3-methyl-2-oxopentanoate + NADPH + H+ (R05068, EC 1.1.1.86). Catalysed by ketol-acid reductoisomerase: Thivi_0995.
(9) (R)-2,3-Dihydroxy-3-methylpentanoate => (S)-3-Methyl-2-oxopentanoic acid. (R)-2,3-Dihydroxy-3-methylpentanoate <=> (S)-3-Methyl-2-oxopentanoic acid + H2O (R05070, EC 4.2.1.9). Catalysed by dihydroxy-acid dehydratase: Thivi_1905.
(10) (S)-3-Methyl-2-oxopentanoic acid => L-Isoleucine. L-Isoleucine + 2-Oxoglutarate <=> (S)-3-Methyl-2-oxopentanoic acid + L-Glutamate (R02199, EC 2.6.1.42). Catalysed by branched-chain amino acid aminotransferase: Thivi_0737.

Reaction sequence 2:
(1) Pyruvate => (R)-2-Methylmalate. Acetyl-CoA + Pyruvate + H2O <=> (R)-2-Methylmalate + CoA (R07399, EC 2.3.3.21). Catalysed by (R)-citramalate synthase: Thivi_0250.
(2) (R)-2-Methylmalate => 2-Methylmaleate. (R)-2-Methylmalate <=> 2-Methylmaleate + H2O (R03896, EC 4.2.1.35). Catalysed by 3-isopropylmalate/(R)-2-methylmalate dehydratase large subunit: Thivi_0924; 3-isopropylmalate/(R)-2-methylmalate dehydratase small subunit: Thivi_0923.
(3) 2-Methylmaleate => D-erythro-3-Methylmalate. 2-Methylmaleate + H2O <=> D-erythro-3-Methylmalate (R03898, EC 4.2.1.35). Catalysed by 3-isopropylmalate/(R)-2-methylmalate dehydratase large subunit: Thivi_0924; 3-isopropylmalate/(R)-2-methylmalate dehydratase small subunit: Thivi_0923.
(4) D-erythro-3-Methylmalate => 2-Oxobutanoate. 2-Oxobutanoate + CO2 + NADH + H+ <=> D-erythro-3-Methylmalate + NAD+ (R00994, EC 1.1.1.85). Catalysed by 3-isopropylmalate dehydrogenase: Thivi_0922.

Reaction sequence 3:
(1) 3-Methyl-2-oxobutanoic acid + Acetyl-CoA => alpha-Isopropylmalate. alpha-Isopropylmalate + CoA <=> Acetyl-CoA + 3-Methyl-2-oxobutanoic acid + H2O (R01213, EC 2.3.3.13). Catalysed by 2-isopropylmalate synthase: Thivi_3771, Thivi_4590.
(2) alpha-Isopropylmalate <=> (2R,3S)-3-Isopropylmalate. alpha-Isopropylmalate <=> 2-Isopropylmaleate + H2O (R03968, EC 4.2.1.33). Catalysed by 3-isopropylmalate/(R)-2-methylmalate dehydratase large subunit: Thivi_0924; 3-isopropylmalate/(R)-2-methylmalate dehydratase small subunit: Thivi_0923. Then: (2R,3S)-3-Isopropylmalate <=> 2-Isopropylmaleate + H2O (R04001, EC 4.2.1.33). Catalysed by 3-isopropylmalate/(R)-2-methylmalate dehydratase large subunit: Thivi_0924; 3-isopropylmalate/(R)-2-methylmalate dehydratase small subunit: Thivi_0923.
(3) (2R,3S)-3-Isopropylmalate => 4-Methyl-2-oxopentanoate. (2R,3S)-3-Isopropylmalate + NAD+ <=> (2S)-2-Isopropyl-3-oxosuccinate + NADH + H+ (R04426, EC 1.1.1.85). Catalysed by 3-isopropylmalate dehydrogenase: Thivi_0922. Then: 4-Methyl-2-oxopentanoate + CO2 <=> (2S)-2-Isopropyl-3-oxosuccinate (R01652). Non-enzymatic.

Further reactions:
L-Threonine => 2-Oxobutanoate. L-Threonine <=> 2-Oxobutanoate + Ammonia (R00996, EC 4.3.1.19). Catalysed by threonine dehydratase: Thivi_3675.
L-Leucine <=> 4-Methyl-2-oxopentanoate. L-Leucine + 2-Oxoglutarate <=> 4-Methyl-2-oxopentanoate + L-Glutamate (R01090, EC 2.6.1.42). Catalysed by branched-chain amino acid aminotransferase: Thivi_0737.

The pathway described above: Valine, leucine and isoleucine biosynthesis - Thiocystis violascens
KEGG pathway tvi00290
Class: Metabolism > Amino acid metabolism

Modules complete in this genome:
Valine/isoleucine biosynthesis, pyruvate => valine / 2-oxobutanoate => isoleucine (M00019)
Isoleucine biosynthesis, pyruvate => 2-oxobutanoate (M00535)
Isoleucine biosynthesis, threonine => 2-oxobutanoate => isoleucine (M00570)
Leucine biosynthesis, 2-oxoisovalerate => 2-oxoisocaproate (M00432)
